Biotin metabolism - Salimicrobium sp. PL1-032A
KEGG pathway sapl00780
Organism: Salimicrobium sp. PL1-032A (Prokaryotes > Bacteria > Bacilli > Salimicrobium)
Projected from a reference pathway through KEGG orthologs, so not all of it need apply to this organism.
Only part of this genome's gene assignments is listed here.
Class: Metabolism > Metabolism of cofactors and vitamins

[Pimeloyl-ACP biosynthesis, BioC-BioH pathway, malonyl-ACP => pimeloyl-ACP (module M00572, partly present)]
1) Malonyl-[acyl-carrier protein] => Malonyl-[acp] methyl ester. Reaction R09543.
2) Malonyl-[acp] methyl ester => 3-Ketoglutaryl-[acp] methyl ester. Malonyl-[acp] methyl ester + Malonyl-[acyl-carrier protein] <=> 3-Ketoglutaryl-[acp] methyl ester + CO2 + Acyl-carrier protein (R10115, EC 2.3.1.179). Catalysed by 3-oxoacyl-[acyl-carrier-protein] synthase II: fabF (U0355_10905).
3) 3-Ketoglutaryl-[acp] methyl ester => 3-Hydroxyglutaryl-[acp] methyl ester. 3-Ketoglutaryl-[acp] methyl ester + NADPH + H+ <=> 3-Hydroxyglutaryl-[acp] methyl ester + NADP+ (R10116, EC 1.1.1.100). Catalysed by 3-oxoacyl-[acyl-carrier protein] reductase: fabG (U0355_07820).
4) 3-Hydroxyglutaryl-[acp] methyl ester => Enoylglutaryl-[acp] methyl ester. 3-Hydroxyglutaryl-[acp] methyl ester <=> Enoylglutaryl-[acp] methyl ester + H2O (R10117, EC 4.2.1.59). Catalysed by 3-hydroxyacyl-[acyl-carrier-protein] dehydratase: fabZ (U0355_03180).
5) Enoylglutaryl-[acp] methyl ester => Glutaryl-[acp] methyl ester. Enoylglutaryl-[acp] methyl ester + NADPH + H+ <=> Glutaryl-[acp] methyl ester + NADP+ (R10118, EC 1.3.1.10). Catalysed by enoyl-[acyl-carrier protein] reductase I: fabI (U0355_10790).
6) Glutaryl-[acp] methyl ester => 3-Ketopimeloyl-[acp] methyl ester. Glutaryl-[acp] methyl ester + Malonyl-[acyl-carrier protein] <=> 3-Ketopimeloyl-[acp] methyl ester + CO2 + Acyl-carrier protein (R10119, EC 2.3.1.179). Catalysed by 3-oxoacyl-[acyl-carrier-protein] synthase II: fabF.
7) 3-Ketopimeloyl-[acp] methyl ester => 3-Hydroxypimeloyl-[acp] methyl ester. 3-Ketopimeloyl-[acp] methyl ester + NADPH + H+ <=> 3-Hydroxypimeloyl-[acp] methyl ester + NADP+ (R10120, EC 1.1.1.100). Catalysed by 3-oxoacyl-[acyl-carrier protein] reductase: fabG.
8) 3-Hydroxypimeloyl-[acp] methyl ester => Enoylpimeloyl-[acp] methyl ester. 3-Hydroxypimeloyl-[acp] methyl ester <=> Enoylpimeloyl-[acp] methyl ester + H2O (R10121, EC 4.2.1.59). Catalysed by 3-hydroxyacyl-[acyl-carrier-protein] dehydratase: fabZ.
9) Enoylpimeloyl-[acp] methyl ester => Pimeloyl-[acyl-carrier protein] methyl ester. Enoylpimeloyl-[acp] methyl ester + NADPH + H+ <=> Pimeloyl-[acyl-carrier protein] methyl ester + NADP+ (R10122, EC 1.3.1.10). Catalysed by enoyl-[acyl-carrier protein] reductase I: fabI.
10) Pimeloyl-[acyl-carrier protein] methyl ester => Pimeloyl-[acyl-carrier protein]. Reaction R09725.

[Further reactions]
  7,8-Diaminononanoate => Dethiobiotin. ATP + 7,8-Diaminononanoate + CO2 <=> ADP + Orthophosphate + Dethiobiotin (R03182, EC 6.3.3.3). Catalysed by dethiobiotin synthetase: bioD (U0355_01820).
  8-Amino-7-(carboxyamino)nonanoate => Dethiobiotin. 8-Amino-7-(carboxyamino)nonanoate + ATP <=> Dethiobiotin + ADP + Orthophosphate (R12934, EC 6.3.3.3). Catalysed by dethiobiotin synthetase: bioD.
